Protein translocation > nucleus > nucleocytoplasmic transport > nuclear pore complex (NPC) > cytoplasmic filaments > nucleoporin (CG1)
Medicago truncatula, MapMan bin assignment (PLAZA 5.0)

Identifier: 23.5.1.1.7.2
Parent bin: Protein translocation > nucleus > nucleocytoplasmic transport > nuclear pore complex (NPC) > cytoplasmic filaments

Genes assigned to this bin (1):
- Medtr4g078160
